Folate Metabolism in Streptomyces pluripotens MUSC 135
Subsystem of EMBL GEMs Streptomyces pluripotens MUSC 135, a genome-scale metabolic model of Streptomyces pluripotens MUSC 135. It holds 14 reactions and 11 genes.
The model file names no subsystems; reactions are grouped by the subsystem or pathway that their identifiers have in BiGG, VMH, KEGG or MetaCyc, so a group may be only a fragment of its pathway.

- Glycolaldehyde + H2O + NAD+ → Glycolate + 2 H+ + NADH in the cytosol. Glycolaldehyde dehydrogenase (EC 1.2.1.21), encoded by WP_039652964.1 or WP_039654257.1 or WP_039654458.1.
- ATP + 2 Amino 4 hydroxy 6 hydroxymethyl 7 8 dihydropteridine → AMP + H+ + 2 Amino 4 hydroxy 6 hydroxymethyl 7 8 dihydropteridine diphosphate in the cytosol. 2-amino-4-hydroxy-6-hydroxymethyldihydropteridine diphosphokinase, encoded by WP_039654243.1.
- 4-Aminobenzoate + 2 Amino 4 hydroxy 6 hydroxymethyl 7 8 dihydropteridine diphosphate → Dihydropteroate + Diphosphate in the cytosol. Dihydropteroate synthase (EC 2.5.1.15), encoded by WP_039654243.1 or WP_043408115.1.
- 5-Formyltetrahydrofolate + H+ → H2O + 5,10-Methenyltetrahydrofolate in the cytosol. Aminomethyltransferase (EC 2.1.2.10), encoded by WP_086083404.1.
- H2O + 5,10-Methenyltetrahydrofolate ⇌ 10-Formyltetrahydrofolate + H+ in the cytosol. Methenyltetrahydrofolate cyclohydrolase (EC 3.5.4.9), encoded by WP_039652840.1.
- 10-Formyltetrahydrofolate + H2O → Formate + H+ + 5,6,7,8-Tetrahydrofolate in the cytosol. Formyltetrahydrofolate deformylase (EC 3.5.1.10), encoded by WP_039650793.1.
- Glycine + NAD+ + 5,6,7,8-Tetrahydrofolate → CO2 + 5,10-Methylenetetrahydrofolate + NADH + Ammonium in the cytosol. Glycine Cleavage System (EC 2.1.2.10), encoded by WP_039653360.1.
- 5,10-Methylenetetrahydrofolate + NADP+ ⇌ 5,10-Methenyltetrahydrofolate + NADPH in the cytosol. Methylenetetrahydrofolate dehydrogenase (NADP) (EC 1.5.1.5), encoded by WP_039652840.1.
- H2O + 5,10-Methenyltetrahydrofolate → 5-Formyltetrahydrofolate + H+ in the cytosol. Tetrahydrofolate aminomethyltransferase (EC 2.1.2.10), encoded by WP_039652871.1.
- 5-Formyltetrahydrofolate + ATP → ADP + 5,10-Methenyltetrahydrofolate + Phosphate in the cytosol. 5 formethyltetrahydrofolate cyclo ligase (EC 6.3.3.2), encoded by WP_086083404.1.
- 5,10-Methylenetetrahydrofolate + NAD+ → 5,10-Methenyltetrahydrofolate + NADH in the cytosol. Methylenetetrahydrofolate dehydrogenase  NAD (EC 1.5.1.15), encoded by WP_039652840.1.
- 2 H+ + 5,10-Methylenetetrahydrofolate + NADH → 5-Methyltetrahydrofolate + NAD+ in the cytosol. 5,10-methylenetetrahydrofolate reductase (NADH) (EC 1.5.1.20), encoded by WP_052270196.1.
- H+ + 5,10-Methylenetetrahydrofolate + NADH → 5-Methyltetrahydrofolate + NAD+ in the cytosol. 5,10-methylenetetrahydrofolate reductase (NADH) (EC 1.5.1.20), encoded by WP_052270196.1.
- 2 H+ + 5,10-Methylenetetrahydrofolate + NADPH → 5-Methyltetrahydrofolate + NADP+ in the cytosol. 5 10 methylenetetrahydrofolatereductase  NADPH (EC 1.5.1.20), encoded by WP_052270196.1.

Genes: WP_039654243.1, WP_043408115.1, WP_086083404.1, WP_039650793.1, WP_039652964.1, WP_039654257.1, WP_039654458.1, WP_039653360.1, WP_039652840.1, WP_052270196.1, WP_039652871.1